Molybdopterin biosynthesis in Pararcticibacter amylolyticus

Class: Cofactor biosynthesis. Proteins placed by automatic annotation (unreviewed entries).

Member: molybdopterin molybdotransferase (EC 2.10.1.1). Genes: DDR33_17080 (A0A2U2PEB9)
  adenylyl-molybdopterin + molybdate = Mo-molybdopterin + AMP + H(+) [RHEA:35047]
Member: GTP 3',8-cyclase (EC 4.1.99.22). Genes: moaA (DDR33_17085, A0A2U2PDN8)
  GTP + AH2 + S-adenosyl-L-methionine = (8S)-3',8-cyclo-7,8-dihydroguanosine 5'-triphosphate + 5'-deoxyadenosine + L-methionine + A + H(+) [RHEA:49576]
Member: cyclic pyranopterin monophosphate synthase (EC 4.6.1.17). Genes: moaC (DDR33_17105, A0A2U2PDT5)
  (8S)-3',8-cyclo-7,8-dihydroguanosine 5'-triphosphate = cyclic pyranopterin phosphate + diphosphate [RHEA:49580]
